Protein homeostasis > ubiquitin-proteasome system > membrane-associated protein degradation > ER-associated protein degradation (ERAD) > substrate extraction
Glycine max, MapMan bin assignment (PLAZA 5.0)

Identifier: 19.2.4.2.2
Parent bin: Protein homeostasis > ubiquitin-proteasome system > membrane-associated protein degradation > ER-associated protein degradation (ERAD)
Child terms with annotated genes: Protein homeostasis > ubiquitin-proteasome system > membrane-associated protein degradation > ER-associated protein degradation (ERAD) > substrate extraction > substrate-to-CDC48 bridging factor (PUX1) (2); Protein homeostasis > ubiquitin-proteasome system > membrane-associated protein degradation > ER-associated protein degradation (ERAD) > substrate extraction > membrane protein retrotranslocase (DFM1) (6)

Protein homeostasis > ubiquitin-proteasome system > membrane-associated protein degradation > ER-associated protein degradation (ERAD) > substrate extraction > substrate-to-CDC48 bridging factor (PUX1) (2):
- LOC100792947 (tether containing UBX domain for GLUT4-like)
- LOC100818386 (plant UBX domain-containing protein 1)

Protein homeostasis > ubiquitin-proteasome system > membrane-associated protein degradation > ER-associated protein degradation (ERAD) > substrate extraction > membrane protein retrotranslocase (DFM1) (6):
- LOC100802618 (derlin-2.2-like)
- LOC100791885 (derlin-2.2)
- LOC100801156 (derlin-1.1)
- LOC100785303 (derlin-1)
- LOC100783754 (derlin-1)
- LOC100780491 (derlin-1.1)
